One subsystem of AGORA2 Neisseria flavescens NRL30031 H210, a genome-scale metabolic model of Neisseria flavescens NRL30031 H210, version 2.01: 3 reactions and 4 genes.
Reactions are grouped by the subsystem they have in other AGORA2 strains.

1. NADPH protein-disulfide oxidoreductase
   NADP+ + Protein dithiol <=> H+ + NADPH + Protein disulfide  (cytoplasm)
   Genes: NEIFLAOT_RS06470

2. triphosphoribosyl-dephospho-CoA synthase
   ATP + Dephospho-CoA + H+ <=> Adenine + 2-(5-triphosphoribosyl)-3-dephospho-CoA  (cytoplasm)
   Genes: upp [WP_039864255.1] or NEIFLAOT_RS08525

3. Peptide-methionine thioredoxin-disulfide S-oxidoreductase
   H2O + Peptide-L-methionine + Oxidized thioredoxin <=> Peptide-L-methionine (R)-S-oxide + Reduced thioredoxin  (cytoplasm)
   Genes: NEIFLAOT_RS07635

Genes: NEIFLAOT_RS06470, upp, NEIFLAOT_RS08525, NEIFLAOT_RS07635

Subsystem: Others